L-homocysteine biosynthesis in Sphaceloma murrayae

Class: Amino-acid biosynthesis. Proteins placed by automatic annotation (unreviewed entries).

Sub-pathway: L-homocysteine from S-adenosyl-L-homocysteine
Step 1 of 1: adenosylhomocysteinase (EC 3.13.2.1). Genes: CAC42_7713 (A0A2K1QXG3)
  S-adenosyl-L-homocysteine + H2O = L-homocysteine + adenosine [RHEA:21708]
